A KEGG organism pathway
Organism: Mariniplasma anaerobium (Prokaryotes > Bacteria > Mycoplasmatota > Mariniplasma)
Genes are placed on KEGG's reference pathway by orthology. The organism may not use every step.

[Reactions]
* D-Fructose 6-phosphate <=> D-Mannose 6-phosphate. D-Mannose 6-phosphate <=> D-Fructose 6-phosphate (R00772, EC 5.3.1.8). Catalysed by mannose-6-phosphate isomerase: MPAN_010710.
* D-Fructose 6-phosphate => D-Fructose 1,6-bisphosphate. ATP + D-Fructose 6-phosphate <=> ADP + D-Fructose 1,6-bisphosphate (R00756, EC 2.7.1.11). Catalysed by 6-phosphofructokinase 1: pfkA (MPAN_003970); ATP-dependent phosphofructokinase / diphosphate-dependent phosphofructokinase: pfp (MPAN_003960).
* D-Fructose 6-phosphate <=> D-Fructose 1,6-bisphosphate. Diphosphate + D-Fructose 6-phosphate <=> Orthophosphate + D-Fructose 1,6-bisphosphate (R00764, EC 2.7.1.90). Catalysed by ATP-dependent phosphofructokinase / diphosphate-dependent phosphofructokinase: pfp.
* D-Fructose 1,6-bisphosphate <=> D-Glyceraldehyde 3-phosphate. D-Fructose 1,6-bisphosphate <=> Glycerone phosphate + D-Glyceraldehyde 3-phosphate (R01068, EC 4.1.2.13). Catalysed by fructose-bisphosphate aldolase, class II: MPAN_017410.
* D-Glyceraldehyde 3-phosphate <=> Glycerone phosphate (R01015, EC 5.3.1.1). Catalysed by triosephosphate isomerase (TIM): tpiA (MPAN_014590).
* D-Fructose => D-Fructose 1-phosphate. ATP + D-Fructose <=> ADP + D-Fructose 1-phosphate (R00866, EC 2.7.1.3). Catalysed by ketohexokinase: MPAN_006620.
* D-Fructose 1-phosphate <=> Glycerone phosphate + D-Glyceraldehyde (R02568, EC 4.1.2.13). Catalysed by fructose-bisphosphate aldolase, class II: MPAN_017410.
* D-Fructose 1-phosphate => D-Fructose 1,6-bisphosphate. ATP + D-Fructose 1-phosphate <=> ADP + D-Fructose 1,6-bisphosphate (R13203, EC 2.7.1.56). Catalysed by 1-phosphofructokinase: MPAN_016950.
* D-Fructose => D-Fructose 1-phosphate. Protein N(pi)-phospho-L-histidine + D-Fructose <=> Protein histidine + D-Fructose 1-phosphate (R03232, EC 2.7.1.202). Catalysed by fructose PTS system EIIA component: MPAN_002720; fructose PTS system EIIBC or EIIC component: MPAN_002740.
* D-Allose 6-phosphate <=> D-Allulose 6-phosphate (R09030, EC 5.3.1.6). Catalysed by ribose 5-phosphate isomerase B: MPAN_003310.

Name of this pathway: Fructose and mannose metabolism - Mariniplasma anaerobium
KEGG pathway manr00051
Class: Metabolism > Carbohydrate metabolism
